A KEGG organism pathway
Organism: Rubrobacter xylanophilus (Prokaryotes > Bacteria > Actinomycetota > Rubrobacter)
The steps and any description are KEGG's general ones. This genome's genes are matched to them by orthology.

Reactions:
  L-Selenocysteine => L-Alanine + Hydrogen selenide. L-Selenocysteine + Reduced acceptor <=> Hydrogen selenide + L-Alanine + Acceptor (R03599, EC 4.4.1.16). Catalysed by cysteine desulfurase / selenocysteine lyase: Rxyl_0166.
  Hydrogen selenide => Selenophosphoric acid. ATP + Hydrogen selenide + H2O <=> AMP + Selenophosphoric acid + Orthophosphate (R03595, EC 2.7.9.3). Catalysed by selenide, water dikinase: Rxyl_1061.
  L-Seryl-tRNA(Sec) + Selenophosphoric acid => L-Selenocysteinyl-tRNA(Sec). L-Seryl-tRNA(Sec) + Selenophosphoric acid <=> L-Selenocysteinyl-tRNA(Sec) + Orthophosphate (R08219, EC 2.9.1.1). Catalysed by L-seryl-tRNA(Ser) seleniumtransferase: Rxyl_1983.
  Selenate => Adenylyl selenate. ATP + Selenate <=> Diphosphate + Adenylyl selenate (R04929, EC 2.7.7.4). Catalysed by sulfate adenylyltransferase: Rxyl_0966.
  Selenohomocysteine => L-Selenomethionine. Selenohomocysteine + 5-Methyltetrahydropteroyltri-L-glutamate <=> L-Selenomethionine + Tetrahydropteroyltri-L-glutamate (R09365, EC 2.1.1.13, 2.1.1.14). Catalysed by 5-methyltetrahydropteroyltriglutamate--homocysteine methyltransferase: Rxyl_0841; methionine synthase / methylenetetrahydrofolate reductase (NADH): Rxyl_0843.
  L-Selenomethionine => Selenomethionyl-tRNA(Met). ATP + L-Selenomethionine + tRNA(Met) <=> AMP + Diphosphate + Selenomethionyl-tRNA(Met) (R04773, EC 6.1.1.10). Catalysed by methionyl-tRNA synthetase: Rxyl_2630.
  Selenite => Hydrogen selenide. Hydrogen selenide + 3 NADP+ + 3 H2O <=> Selenite + 3 NADPH + 5 H+ (R03596, EC 1.8.1.9). Catalysed by thioredoxin reductase (NADPH): Rxyl_0229.
  Methylselenic acid => Methaneselenol. 2 NADPH + 2 H+ + Methylselenic acid <=> 2 NADP+ + 2 H2O + Methaneselenol (R09372, EC 1.8.1.9). Catalysed by thioredoxin reductase (NADPH): Rxyl_0229.

Compounds on the reference map, across all species:
Protein; L-Alanine; Hydrogen selenide; Dimethyl selenide; Selenophosphoric acid; L-Selenomethionine; Selenomethionyl-tRNA(Met); Selenite; Adenylyl selenate; L-Selenocysteine; Se-Methyl-L-selenocysteine; Se-Methylselenomethionine; gamma-Glutamyl-Se-methylselenocysteine; Selenate; Selenohomocysteine; L-Selenocystathionine; Methaneselenol; L-Seryl-tRNA(Sec); L-Selenocysteinyl-tRNA(Sec); O-Phosphoseryl-tRNA(Sec); Selenodiglutathione; Glutathioselenol; Trimethylselenonium; 1-Methylseleno-N-acetyl-D-galactosamine; Methylselenic acid; Methylselenopyruvate; Methylselenocysteine Se-oxide

This pathway is Selenocompound metabolism - Rubrobacter xylanophilus.
KEGG pathway rxy00450
Class: Metabolism > Metabolism of other amino acids
